Pathway: Styrene degradation - Flammeovirga yaeyamensis
KEGG pathway fya00643
Organism: Flammeovirga yaeyamensis (Prokaryotes > Bacteria > Bacteroidota > Flammeovirga)
Genes are placed on KEGG's reference pathway by orthology. The organism may not use every step.
Class: Metabolism > Xenobiotics biodegradation and metabolism

Reactions
  Homogentisate => 4-Maleylacetoacetate. Homogentisate + Oxygen <=> 4-Maleylacetoacetate (R02519, EC 1.13.11.5). Catalysed by homogentisate 1,2-dioxygenase: KMW28_10060.
  4-Fumarylacetoacetate => Fumarate + Acetoacetate. Acetoacetate + Fumarate <=> 4-Fumarylacetoacetate + H2O (R01364, EC 3.7.1.2). Catalysed by fumarylacetoacetase: fahA (KMW28_00340).
